# Naphthalene degradation - Spirosoma endbachense
KEGG pathway senf00626
Organism: Spirosoma endbachense (Prokaryotes > Bacteria > Bacteroidota > Spirosoma)
The steps and any description are KEGG's general ones. This genome's genes are matched to them by orthology.
Class: Metabolism > Xenobiotics biodegradation and metabolism

Reactions
- 1-Hydroxymethylnaphthalene => 1-Naphthaldehyde. 1-Hydroxymethylnaphthalene + NAD+ <=> 1-Naphthaldehyde + NADH + H+ (R06917, EC 1.1.1.1). Catalysed by alcohol dehydrogenase, propanol-preferring: adhP (GJR95_11240).
- (2-Naphthyl)methanol => 2-Naphthaldehyde. (2-Naphthyl)methanol + NAD+ <=> 2-Naphthaldehyde + NADH + H+ (R06927, EC 1.1.1.1). Catalysed by alcohol dehydrogenase, propanol-preferring: adhP.
